Organism: Klebsiella pneumoniae subsp. pneumoniae MGH 78578. Proteins placed by automatic annotation (unreviewed entries).

Other members. Genes: ubiF (KPN_00687, A6T6B6), visC (KPN_03342, A6TDR8), ubiH (KPN_03343, A6TDR9), yqiC (KPN_03455, A6TE30), yhbT (KPN_03565, A6TEH6), yhbU (KPN_03566, A6TEH7), yhbV (KPN_03567, A6TEH8), yigP (KPN_04330, A6TGL4)

Pathway: ubiquinone biosynthesis (cofactor biosynthesis) in Klebsiella pneumoniae subsp. pneumoniae MGH 78578.
